Vancomycin resistance - Brucella melitensis bv. 1 16M
KEGG pathway bme01502
Organism: Brucella melitensis bv. 1 16M (Prokaryotes > Bacteria > Alphaproteobacteria > Brucella)
Derived from the reference map by orthology, which does not show that the pathway is active here.
Class: Human Diseases > Drug resistance: antimicrobial

Genes:
- BMEI0582: d-alanine--d-alanine ligase [K01921; EC 6.3.2.4]
- BMEI0727: d-alanine--d-alanine ligase a [K01921; EC 6.3.2.4]
- BMEII0374: alanine racemase, catabolic [K01775; EC 5.1.1.1]
- BMEI0575: udp-n-acetylmuramoylalanyl-d-glutamyl-2,6-diaminopimelate--d-alanyl-d-alanyl ligase [K01929; EC 6.3.2.10]
- BMEI0576: phospho-n-acetylmuramoyl-pentapeptide-transferase [K01000; EC 2.7.8.13]
- BMEI0579: udp-n-acetylglucosamine--n-acetylmuramyl-(pentapeptide) pyrophosphoryl-undecaprenol n-acetylglucosamine transferase [K02563; EC 2.4.1.227]
